Organism: Solanum lycopersicum
Source: MapMan bin assignment (MapMan store resource 539)

Genes assigned to this bin (1):
- Solyc07g008650

MapMan bin: RNA processing > RNA modification > tRNA maturation > A-to-I RNA editing > TAD2-TAD3 tRNA adenosine deaminase complex > component TAD2
Identifier: 16.2.4.10.2.1
Parent bin: RNA processing > RNA modification > tRNA maturation > A-to-I RNA editing > TAD2-TAD3 tRNA adenosine deaminase complex
